L-threonine biosynthesis in Seonamhaeicola algicola

Class: Amino-acid biosynthesis. Proteins placed by automatic annotation (unreviewed entries).

Sub-pathway: L-threonine from L-aspartate
Step 1 of 5: aspartate kinase (EC 2.7.2.4). Genes: FUA26_03080 (A0A5C7AXA0), FUA26_05305 (A0A5C7B5S0)
  L-aspartate + ATP = 4-phospho-L-aspartate + ADP [RHEA:23776]
Step 1 of 5: aspartate kinase (EC 2.7.2.4); homoserine dehydrogenase (EC 1.1.1.3). Genes: thrA (FUA26_09685, A0A5C7APZ1), thrA (FUA26_05630, A0A5C7AS44)
  L-aspartate + ATP = 4-phospho-L-aspartate + ADP [RHEA:23776]
  L-homoserine + NAD(+) = L-aspartate 4-semialdehyde + NADH + H(+) [RHEA:15757]
  L-homoserine + NADP(+) = L-aspartate 4-semialdehyde + NADPH + H(+) [RHEA:15761]
Step 2 of 5: aspartate-semialdehyde dehydrogenase (EC 1.2.1.11). Genes: asd (FUA26_03700, A0A5C7AZJ5)
  L-aspartate 4-semialdehyde + phosphate + NADP(+) = 4-phospho-L-aspartate + NADPH + H(+) [RHEA:24284]
Step 4 of 5: homoserine kinase (EC 2.7.1.39). Genes: thrB (FUA26_05625, A0A5C7AUL2)
  L-homoserine + ATP = O-phospho-L-homoserine + ADP + H(+) [RHEA:13985]
Step 5 of 5: threonine synthase (EC 4.2.3.1). Genes: thrC (FUA26_05620, A0A5C7ATA6)
  O-phospho-L-homoserine + H2O = L-threonine + phosphate [RHEA:10840]
